phaeogem Schizocladia ischiensis: phosphatidylcholine biosynthesis II
Organism: Schizocladia ischiensis
5 reactions and 10 genes.

- S-adenosyl-L-methionine + O-phosphoethanolamine -> H+ + S-adenosyl-L-homocysteine + N-methylethanolamine phosphate in the cytosol. S-Adenosyl-L-methionine:ethanolamine-phosphate N-methyltransferase, encoded by (S_ischiensis_contig1_266_1) or (S_ischiensis_contig1_265_1) or (S_ischiensis_contig8_19696_1).
- S-adenosyl-L-methionine + N-methylethanolamine phosphate -> H+ + N-dimethylethanolamine phosphate + S-adenosyl-L-homocysteine in the cytosol. S-Adenosyl-L-methionine:methylethanolamine phosphate, encoded by (S_ischiensis_contig1_266_1) or (S_ischiensis_contig1_265_1) or (S_ischiensis_contig8_19696_1).
- N-dimethylethanolamine phosphate + S-adenosyl-L-methionine -> H+ + phosphocholine + S-adenosyl-L-homocysteine in the cytosol. S-Adenosyl-L-methionine:phosphodimethylethanolamine, encoded by (S_ischiensis_contig1_266_1) or (S_ischiensis_contig1_265_1) or (S_ischiensis_contig8_19696_1).
- CTP + phosphocholine + H+ -> CDP-choline + diphosphate in the cytosol. CTP:choline-phosphate cytidylyltransferase, encoded by (S_ischiensis_contig17_4536_1) or (S_ischiensis_contig1_633_1).
- a 1,2-diacyl-sn-glycerol + CDP-choline <-> a phosphatidylcholine + CMP + H+ in the cytosol. diacylglycerol cholinephosphotransferase, encoded by (S_ischiensis_contig65_17321_1) or (S_ischiensis_contig2_5796_1) or (S_ischiensis_contig2_5423_1 and S_ischiensis_contig2_5422_1) or (S_ischiensis_contig46_13395_1) or (S_ischiensis_contig65_17321_1 and S_ischiensis_contig2_5796_1).